A KEGG organism pathway
Organism: Streptobacillus moniliformis (Prokaryotes > Bacteria > Fusobacteriota > Streptobacillus)
Projected from a reference pathway through KEGG orthologs, so not all of it need apply to this organism.

Reaction sequence 1 (genes listed for only part of it)
Step 1: beta-D-Glucose 6-phosphate => D-Glucono-1,5-lactone 6-phosphate. Reaction R02736 or R10907. No gene is listed for this step.
Step 2: D-Glucono-1,5-lactone 6-phosphate => 6-Phospho-D-gluconate. Reaction R02035. No gene is listed for this step.
Step 3: 6-Phospho-D-gluconate => D-Ribulose 5-phosphate. Reaction R01528 or R10221. No gene is listed for this step.
Step 4: D-Ribulose 5-phosphate <=> D-Xylulose 5-phosphate (R01529, EC 5.1.3.1). Catalysed by ribulose-phosphate 3-epimerase: Smon_1205.
Step 5: From the product of step 3: D-Ribulose 5-phosphate <=> D-Ribose 5-phosphate. D-Ribose 5-phosphate <=> D-Ribulose 5-phosphate (R01056, EC 5.3.1.6). Catalysed by ribose 5-phosphate isomerase B: Smon_0559.
Step 6: D-Ribose 5-phosphate + D-Xylulose 5-phosphate <=> Sedoheptulose 7-phosphate + D-Glyceraldehyde 3-phosphate. Sedoheptulose 7-phosphate + D-Glyceraldehyde 3-phosphate <=> D-Ribose 5-phosphate + D-Xylulose 5-phosphate (R01641, EC 2.2.1.1). Catalysed by transketolase: Smon_1146, Smon_1147, Smon_1381, Smon_1382.
Step 7: Sedoheptulose 7-phosphate + D-Glyceraldehyde 3-phosphate <=> D-Erythrose 4-phosphate + D-Fructose 6-phosphate. Reaction R08575. No gene is listed for this step.
Step 8: D-Erythrose 4-phosphate + D-Xylulose 5-phosphate <=> D-Fructose 6-phosphate + D-Glyceraldehyde 3-phosphate. D-Fructose 6-phosphate + D-Glyceraldehyde 3-phosphate <=> D-Erythrose 4-phosphate + D-Xylulose 5-phosphate (R01067, EC 2.2.1.1). Catalysed by transketolase: Smon_1146, Smon_1147, Smon_1381, Smon_1382.
Step 9: D-Fructose 6-phosphate <=> alpha-D-Glucose 6-phosphate. alpha-D-Glucose 6-phosphate <=> D-Fructose 6-phosphate (R13199, EC 5.3.1.9). Catalysed by glucose-6-phosphate isomerase: Smon_1295.
Step 10: alpha-D-Glucose 6-phosphate <=> beta-D-Glucose 6-phosphate (R02739, EC 5.3.1.9). Catalysed by glucose-6-phosphate isomerase: Smon_1295.

Reaction sequence 2 (genes listed for only part of it)
Step 1: D-Ribulose 5-phosphate + Formaldehyde <=> D-arabino-Hex-3-ulose 6-phosphate. Reaction R05338. No gene is listed for this step.
Step 2: D-arabino-Hex-3-ulose 6-phosphate <=> D-Fructose 6-phosphate. Reaction R05339. No gene is listed for this step.
Step 3: D-Fructose 6-phosphate => D-Fructose 1,6-bisphosphate. ATP + D-Fructose 6-phosphate <=> ADP + D-Fructose 1,6-bisphosphate (R00756, EC 2.7.1.11). Catalysed by 6-phosphofructokinase 1: Smon_0412.
Step 4: D-Fructose 1,6-bisphosphate <=> D-Glyceraldehyde 3-phosphate. D-Fructose 1,6-bisphosphate <=> Glycerone phosphate + D-Glyceraldehyde 3-phosphate (R01068, EC 4.1.2.13). Catalysed by fructose-bisphosphate aldolase, class II: Smon_0035.

Further reactions
* 2-Dehydro-3-deoxy-6-phospho-D-gluconate <=> D-Glyceraldehyde 3-phosphate + Pyruvate (R05605, EC 4.1.2.14). Catalysed by 2-dehydro-3-deoxyphosphogluconate aldolase / (4S)-4-hydroxy-2-oxoglutarate aldolase: Smon_0116.
* D-Ribose 5-phosphate <=> 5-Phospho-alpha-D-ribose 1-diphosphate. ATP + D-Ribose 5-phosphate <=> AMP + 5-Phospho-alpha-D-ribose 1-diphosphate (R01049, EC 2.7.6.1). Catalysed by ribose-phosphate pyrophosphokinase: Smon_1439.
* 2-Dehydro-3-deoxy-D-gluconate => 2-Dehydro-3-deoxy-6-phospho-D-gluconate. ATP + 2-Dehydro-3-deoxy-D-gluconate <=> ADP + 2-Dehydro-3-deoxy-6-phospho-D-gluconate (R01541, EC 2.7.1.45). Catalysed by 2-dehydro-3-deoxygluconokinase: Smon_0115.
* D-Glyceraldehyde 3-phosphate => 3-Phospho-D-glycerate. D-Glyceraldehyde 3-phosphate + NADP+ + H2O <=> 3-Phospho-D-glycerate + NADPH + H+ (R01058, EC 1.2.1.9). Catalysed by glyceraldehyde-3-phosphate dehydrogenase (NADP+): Smon_0800.
* D-Fructose 1,6-bisphosphate => D-Fructose 6-phosphate. D-Fructose 1,6-bisphosphate + H2O <=> D-Fructose 6-phosphate + Orthophosphate (R00762, EC 3.1.3.11). Catalysed by fructose-1,6-bisphosphatase II: Smon_0291.
* alpha-D-Glucose 6-phosphate <=> beta-D-Fructose 6-phosphate (R02740, EC 5.3.1.9). Catalysed by glucose-6-phosphate isomerase: Smon_1295.
* D-Ribose <=> D-Ribose 5-phosphate. ATP + D-Ribose <=> ADP + D-Ribose 5-phosphate (R01051, EC 2.7.1.15). Catalysed by ribokinase: Smon_0671.
* alpha-D-Ribose 1-phosphate <=> D-Ribose 5-phosphate (R01057, EC 5.4.2.2). Catalysed by phosphoglucomutase: Smon_1378.
* 2-Deoxy-D-ribose 5-phosphate <=> D-Glyceraldehyde 3-phosphate. 2-Deoxy-D-ribose 5-phosphate <=> D-Glyceraldehyde 3-phosphate + Acetaldehyde (R01066, EC 4.1.2.4). Catalysed by deoxyribose-phosphate aldolase: Smon_0509.
* Deoxyribose <=> 2-Deoxy-D-ribose 5-phosphate. 2-Deoxy-D-ribose 5-phosphate + ADP <=> Deoxyribose + ATP (R02750, EC 2.7.1.15). Catalysed by ribokinase: Smon_0671.

Compounds on the reference map, across all species
Pyruvate; D-Glucose; D-Fructose 6-phosphate; D-Ribose 5-phosphate; D-Glyceraldehyde 3-phosphate; 5-Phospho-alpha-D-ribose 1-diphosphate; D-Ribose; 3-Phospho-D-glycerate; D-Glucono-1,5-lactone; D-Ribulose 5-phosphate; 2-Dehydro-3-deoxy-D-gluconate; beta-D-Glucose; D-Xylulose 5-phosphate; D-Gluconic acid; D-Glycerate; D-Erythrose 4-phosphate; 6-Phospho-D-gluconate; D-Fructose 1,6-bisphosphate; D-Glyceraldehyde; alpha-D-Ribose 1-phosphate; 2-Phospho-D-glycerate; alpha-D-Glucose 6-phosphate; 2-Deoxy-D-ribose 1-phosphate; 2-Deoxy-D-ribose 5-phosphate; D-Ribose 1,5-bisphosphate; beta-D-Glucose 6-phosphate; D-Ribulose 1,5-bisphosphate; 6-Phospho-2-dehydro-D-gluconate; D-Glucono-1,5-lactone 6-phosphate; Deoxyribose; Sedoheptulose; 2-Amino-2-deoxy-D-gluconate; 2-Dehydro-3-deoxy-6-phospho-D-gluconate; Sedoheptulose 7-phosphate; D-arabino-Hex-3-ulose 6-phosphate; 2-Keto-D-gluconic acid; D-Glucosaminate-6-phosphate

Name of this pathway: Pentose phosphate pathway - Streptobacillus moniliformis
KEGG pathway smf00030
Class: Metabolism > Carbohydrate metabolism

The pentose phosphate pathway is a process of glucose turnover that produces NADPH as reducing equivalents and pentoses as essential parts of nucleotides. There are two different phases in the pathway. One is irreversible oxidative phase in which glucose-6P is converted to ribulose-5P by oxidative decarboxylation, and NADPH is generated. The other is reversible non-oxidative phase in which phosphorylated sugars are interconverted to generate xylulose-5P, ribulose-5P, and ribose-5P. Phosphoribosyl pyrophosphate (PRPP) formed from ribose-5P is an activated compound used in the biosynthesis of histidine and purine/pyrimidine nucleotides. This pathway map also shows the Entner-Doudoroff pathway where 6-P-gluconate is dehydrated and then cleaved into pyruvate and glyceraldehyde-3P.

Modules complete in this genome
* PRPP biosynthesis, ribose-5P => PRPP (M00005)

Related pathways
* Glycolysis / Gluconeogenesis; Pentose and glucuronate interconversions; Galactose metabolism; Purine metabolism; Pyrimidine metabolism; Glyoxylate and dicarboxylate metabolism
